Cysteine Metabolism in Ornithinimicrobium pekingense DSM 21552
Subsystem of EMBL GEMs Ornithinimicrobium pekingense DSM 21552, a genome-scale metabolic model of Ornithinimicrobium pekingense DSM 21552. It holds 12 reactions and 18 genes.
The model file names no subsystems; reactions are grouped by the subsystem or pathway that their identifiers have in BiGG, VMH, KEGG or MetaCyc, so a group may be only a fragment of its pathway.

1. Alanyl aminopeptidase (cys-gly) (AMPTASECG), EC 3.4.13.18
   Cys-Gly + H2O → L-Cysteine + Glycine  (cytosol)
   Genes: WP_022921447.1 or WP_022923038.1

2. Cysteine synthase  Thiosulfate (AHSERL4), EC 2.5.1.47, 2.5.1.49, 4.2.99.8
   O-Acetyl-L-serine + Reduced thioredoxin + Thiosulfate ⇌ Acetate + L-Cysteine + H+ + Sulfite + Oxidized thioredoxin  (cytosol)
   Genes: WP_022922143.1

3. Cysteine Desulfhydrase (CYSDS), EC 4.4.1.8
   L-Cysteine + H2O → Hydrogen sulfide + Ammonium + Pyruvate  (cytosol)
   Genes: WP_022920207.1 or WP_029202374.1

4. Cysteine synthase (CYSS), EC 2.5.1.65
   O-Acetyl-L-serine + Hydrogen sulfide → Acetate + L-Cysteine + H+  (cytosol)
   Genes: WP_022922143.1 or WP_040657638.1 or WP_084617376.1

5. Cysteine synthase (CYSS_2), EC 2.5.1.47, 2.5.1.65
   O-Acetyl-L-serine + Hydrogen sulfide → Acetate + L-Cysteine  (cytosol)
   Genes: WP_022922143.1

6. Sulfate adenyltransferase (SADT2), EC 2.7.7.4
   ATP + GTP + H2O + Sulfate → Adenosine 5'-phosphosulfate + GDP + Phosphate + Diphosphate  (cytosol)
   Genes: WP_022919839.1 or (WP_022922541.1 and WP_029202364.1)

7. Adenylyl-sulfate kinase (ADSK), EC 2.7.1.25
   Adenosine 5'-phosphosulfate + ATP → ADP + H+ + 3'-Phosphoadenylyl sulfate  (cytosol)
   Genes: WP_084617056.1 or WP_084617628.1 or (WP_022922541.1 and WP_029202364.1)

8. Phosphoadenylyl-sulfate reductase (thioredoxin) (PAPSR), EC 1.8.4.8
   3'-Phosphoadenylyl sulfate + Reduced thioredoxin → 2 H+ + Adenosine 3',5'-bisphosphate + Sulfite + Oxidized thioredoxin  (cytosol)
   Genes: WP_022919943.1 or WP_022920058.1 or WP_022920912.1

9. 3',5'-bisphosphate nucleotidase (BPNT), EC 3.1.3.7
   H2O + Adenosine 3',5'-bisphosphate → AMP + Phosphate  (cytosol)

10. Serine O-acetyltransferase (SERAT), EC 2.3.1.30
   Acetyl-CoA + L-Serine ⇌ O-Acetyl-L-serine + Coenzyme A  (cytosol)
   Genes: WP_022922142.1 or WP_022922561.1

11. O-acetyl-L-serine sulfhydrylase (SLCYSS), EC 2.5.1.47
   O-Acetyl-L-serine + Thiosulfate → Acetate + S-Sulfo-L-cysteine  (cytosol)
   Genes: WP_022922143.1 or WP_022922872.1 or WP_040657638.1

12. S-sulfo-L-cysteine sulfite lyase (SCYSSL)
   2 Reduced glutathione + S-Sulfo-L-cysteine → L-Cysteine + Oxidized glutathione + H+ + Sulfite  (cytosol)

Genes: WP_084617056.1, WP_084617628.1, WP_022922541.1, WP_029202364.1, WP_022922143.1, WP_022921447.1, WP_022923038.1, WP_022920207.1, WP_029202374.1, WP_040657638.1, WP_084617376.1, WP_022919943.1, WP_022920058.1, WP_022920912.1, WP_022919839.1, WP_022922142.1, WP_022922561.1, WP_022922872.1